Pathway: Inositol phosphate metabolism - Mixta intestinalis
KEGG pathway mint00562
Organism: Mixta intestinalis (Prokaryotes > Bacteria > Enterobacteria > Mixta)
The steps and any description are KEGG's general ones. This genome's genes are matched to them by orthology.
Class: Metabolism > Carbohydrate metabolism

Reactions
* 1D-myo-Inositol 3-phosphate => myo-Inositol. 1D-myo-Inositol 3-phosphate + H2O <=> myo-Inositol + Orthophosphate (R01187, EC 3.1.3.25). Catalysed by myo-inositol-1(or 4)-monophosphatase: suhB (C7M51_02366).
* Inositol 1-phosphate => myo-Inositol. Inositol 1-phosphate + H2O <=> myo-Inositol + Orthophosphate (R01185, EC 3.1.3.25). Catalysed by myo-inositol-1(or 4)-monophosphatase: suhB.
* myo-Inositol <=> 2,4,6/3,5-Pentahydroxycyclohexanone. myo-Inositol + NAD+ <=> 2,4,6/3,5-Pentahydroxycyclohexanone + NADH + H+ (R01183, EC 1.1.1.18). Catalysed by myo-inositol 2-dehydrogenase / D-chiro-inositol 1-dehydrogenase: iolG_2 (C7M51_03766), iolG_1 (C7M51_02435).
* 2,4,6/3,5-Pentahydroxycyclohexanone <=> 3D-3,5/4-Trihydroxycyclohexane-1,2-dione. 2,4,6/3,5-Pentahydroxycyclohexanone <=> 3D-3,5/4-Trihydroxycyclohexane-1,2-dione + H2O (R02782, EC 4.2.1.44). Catalysed by inosose dehydratase: iolE (C7M51_03768).
* 3D-3,5/4-Trihydroxycyclohexane-1,2-dione => 5-Deoxy-D-glucuronate. 3D-3,5/4-Trihydroxycyclohexane-1,2-dione + H2O <=> 5-Deoxy-D-glucuronate (R08603, EC 3.7.1.22). Catalysed by 3D-(3,5/4)-trihydroxycyclohexane-1,2-dione acylhydrolase (decyclizing): iolD (C7M51_03765).
* 5-Deoxy-D-glucuronate <=> 2-Deoxy-5-keto-D-gluconic acid (R08503, EC 5.3.1.30). Catalysed by 5-deoxy-glucuronate isomerase: iolB (C7M51_03762).
* 2-Deoxy-5-keto-D-gluconic acid => 2-Deoxy-5-keto-D-gluconic acid 6-phosphate. 2-Deoxy-5-keto-D-gluconic acid + ATP <=> 2-Deoxy-5-keto-D-gluconic acid 6-phosphate + ADP (R05661, EC 2.7.1.92). Catalysed by 5-dehydro-2-deoxygluconokinase: iolC (C7M51_03764).
* 3-Oxopropanoate => Acetyl-CoA. 3-Oxopropanoate + CoA + NAD+ <=> Acetyl-CoA + CO2 + NADH + H+ (R00705, EC 1.2.1.18, 1.2.1.27). Catalysed by malonate-semialdehyde dehydrogenase (acetylating) / methylmalonate-semialdehyde dehydrogenase: bauC (C7M51_01803).
* 3-Oxopropanoate => Acetyl-CoA. 3-Oxopropanoate + CoA + NADP+ <=> Acetyl-CoA + CO2 + NADPH + H+ (R00706, EC 1.2.1.18). Catalysed by malonate-semialdehyde dehydrogenase (acetylating) / methylmalonate-semialdehyde dehydrogenase: bauC.
* Glycerone phosphate => D-Glyceraldehyde 3-phosphate. D-Glyceraldehyde 3-phosphate <=> Glycerone phosphate (R01015, EC 5.3.1.1). Catalysed by triosephosphate isomerase (TIM): tpiA (C7M51_03282).
* myo-Inositol 4-phosphate => myo-Inositol. myo-Inositol 4-phosphate + H2O <=> myo-Inositol + Orthophosphate (R01186, EC 3.1.3.25). Catalysed by myo-inositol-1(or 4)-monophosphatase: suhB.
* 1D-chiro-Inositol <=> 1-Keto-D-chiro-inositol. 1D-chiro-Inositol + NAD+ <=> 1-Keto-D-chiro-inositol + NADH + H+ (R09951, EC 1.1.1.369). Catalysed by myo-inositol 2-dehydrogenase / D-chiro-inositol 1-dehydrogenase: iolG_2, iolG_1.
* 1-Keto-D-chiro-inositol <=> 2,4,6/3,5-Pentahydroxycyclohexanone (R09952, EC 5.3.99.11). Catalysed by 2-keto-myo-inositol isomerase: iolI (C7M51_03761).
